A KEGG organism pathway
Organism: Staphylococcus kloosii (Prokaryotes > Bacteria > Bacilli > Staphylococcus)
The steps and any description are KEGG's general ones. This genome's genes are matched to them by orthology.

[Interactions and regulation (reference wiring, genes placed by orthology)]
* C7J89_02515 [blaI] represses expression of bla.
* bla inhibits beta-Lactam antibiotics.
* beta-Lactam antibiotics inhibits C7J89_09930 [pbpA], C7J89_08570 [mrcA], C7J89_08115 [pbp3] and C7J89_12230 [abcA].
* beta-Lactam antibiotics indirectly activates C7J89_11035 [oppA] group (C7J89_11035 [oppA], C7J89_11055 [oppB], C7J89_11050 [oppC], C7J89_11045 [oppD], C7J89_11040 [oppF]).

[Genes]
* C7J89_11035: peptide ABC transporter substrate-binding protein [K15580]
* C7J89_11055: ABC transporter permease [K15581]
* C7J89_11050: ABC transporter permease [K15582]
* C7J89_11045: ABC transporter ATP-binding protein [K15583]
* C7J89_11040: peptide ABC transporter ATP-binding protein [K10823]
* C7J89_02515: penicillinase repressor BlaI [K02171]
* bla (C7J89_02525): BlaZ-like penicillin-hydrolyzing class A beta-lactamase [K18766; EC 3.5.2.6]
* C7J89_12230: ABC transporter ATP-binding protein [K18104; EC 7.6.2.2]
* C7J89_09930: PASTA domain-containing protein [K12552; EC 3.4.-.-]
* C7J89_08115: penicillin-binding protein 2 [K12553; EC 3.4.-.-]
* C7J89_08570: penicillin-binding protein [K05366; EC 2.4.99.28, 3.4.16.4]

This pathway is beta-Lactam resistance - Staphylococcus kloosii.
KEGG pathway skl01501
Class: Human Diseases > Drug resistance: antimicrobial

The beta-lactam antibiotics are the most widely used group of antibiotics, which exert their effect by interfering with the structural crosslinking of peptidoglycans in bacterial cell walls. Over the past decades, a rapid increase in the number of beta-lactam-resistant clinical isolates is observed. Bacterial resistance to beta-lactam antibiotics can be achieved by any of the following strategies: producing inactivating enzymes called beta-lactamases, altering the beta-lactam targets of penicillin-binding proteins (PBPs), reducing transport of beta-lactams into the periplasmic space via changes in porins, and using the mechanisms for exclusion of beta-lactams by way of efflux pumps. Resistance may result from intrinsic properties of organisms, through gene mutations, and through plasmid- and transposon-specified genes.
